MapMan bin: RNA biosynthesis > RNA polymerase II-dependent transcription > transcription elongation > PAF1C transcription initiation and elongation complex > component VIP5/RTF1
Species: Zea mays
Database: MapMan bin assignment (PLAZA 5.0)
Identifier: 15.3.5.1.3
Parent bin: RNA biosynthesis > RNA polymerase II-dependent transcription > transcription elongation > PAF1C transcription initiation and elongation complex

Genes assigned to this bin (3):
- LOC100279254 (Protein RTF1-like protein)
- LOC100382503 (uncharacterized LOC100382503)
- Zm00001eb087640
